A KEGG organism pathway
Organism: Acaryochloris marina (Prokaryotes > Bacteria > Cyanobacteriota > Acaryochloris)
The steps and any description are KEGG's general ones. This genome's genes are matched to them by orthology.

## Reactions
- Cyclohexane-1-carboxylate => trans-4-Hydroxycyclohexanecarboxylate. Cyclohexane-1-carboxylate + 2 Reduced ferredoxin + Oxygen + 2 H+ <=> trans-4-Hydroxycyclohexanecarboxylate + 2 Oxidized ferredoxin + H2O (R13327, EC 1.14.15.40). Catalysed by ferredoxin, 2Fe-2S: AM1_1559.
- 3-Oxoadipyl-CoA => Succinyl-CoA + Acetyl-CoA. Succinyl-CoA + Acetyl-CoA <=> CoA + 3-Oxoadipyl-CoA (R00829, EC 2.3.1.16). Catalysed by acetyl-CoA acyltransferase: AM1_2149.
- Parapyruvate => Pyruvate. Parapyruvate <=> 2 Pyruvate (R00008, EC 4.1.3.17). Catalysed by 4-hydroxy-4-methyl-2-oxoglutarate aldolase: AM1_4139.
- 3-Hydroxypimeloyl-CoA => 3-Oxopimeloyl-CoA. 3-Hydroxypimeloyl-CoA + NAD+ <=> 3-Oxopimeloyl-CoA + NADH + H+ (R05305, EC 1.1.1.35). Catalysed by 3-hydroxyacyl-CoA dehydrogenase: AM1_2148.
- 3-Oxopimeloyl-CoA => Glutaryl-CoA. 3-Oxopimeloyl-CoA + CoA <=> Glutaryl-CoA + Acetyl-CoA (R05586, EC 2.3.1.16). Catalysed by acetyl-CoA acyltransferase: AM1_2149.
- Acetoacetyl-CoA => Acetyl-CoA. 2 Acetyl-CoA <=> CoA + Acetoacetyl-CoA (R00238, EC 2.3.1.16). Catalysed by acetyl-CoA acyltransferase: AM1_2149.
- 4-Carboxy-4-hydroxy-2-oxoadipate <=> Oxaloacetate + Pyruvate (R00350, EC 4.1.3.17). Catalysed by 4-hydroxy-4-methyl-2-oxoglutarate aldolase: AM1_4139.

Name of this pathway: Benzoate degradation - Acaryochloris marina
KEGG pathway amr00362
Class: Metabolism > Xenobiotics biodegradation and metabolism
